Lipid metabolism > fatty acid biosynthesis > fatty acid desaturation
Actinidia chinensis, MapMan bin assignment (PLAZA 5.0)

Identifier: 5.1.7
Parent bin: Lipid metabolism > fatty acid biosynthesis
Child terms with annotated genes: Lipid metabolism > fatty acid biosynthesis > fatty acid desaturation > electron supply (12); Lipid metabolism > fatty acid biosynthesis > fatty acid desaturation > delta-9 stearoyl-ACP desaturase (7); Lipid metabolism > fatty acid biosynthesis > fatty acid desaturation > delta-12/delta-15 fatty acid desaturase (FAD2/3/6-8) (12); Lipid metabolism > fatty acid biosynthesis > fatty acid desaturation > trans-delta-3-hexadecenoic acid phosphatidylglycerol desaturase (FAD4) (1); Lipid metabolism > fatty acid biosynthesis > fatty acid desaturation > delta-7/delta-9 fatty acid desaturase (FAD5/ADS) (4)

Lipid metabolism > fatty acid biosynthesis > fatty acid desaturation > electron supply (12):
Actinidia06127 Actinidia08679 Actinidia10181 Actinidia13060 Actinidia16151 Actinidia18376 Actinidia28099 Actinidia28510 Actinidia30076 Actinidia37595 Actinidia37832 Actinidia39964

Lipid metabolism > fatty acid biosynthesis > fatty acid desaturation > delta-9 stearoyl-ACP desaturase (7):
Actinidia11442, Actinidia19644, Actinidia27117, Actinidia27118, Actinidia27119, Actinidia28976, Actinidia28977

Lipid metabolism > fatty acid biosynthesis > fatty acid desaturation > delta-12/delta-15 fatty acid desaturase (FAD2/3/6-8) (12):
Actinidia38332, Actinidia06865, Actinidia38331, Actinidia04293, Actinidia20742, Actinidia23231, Actinidia34458, Actinidia29705, Actinidia17269, Actinidia33919, Actinidia38579, Actinidia23883

Lipid metabolism > fatty acid biosynthesis > fatty acid desaturation > trans-delta-3-hexadecenoic acid phosphatidylglycerol desaturase (FAD4) (1):
Actinidia09908

Lipid metabolism > fatty acid biosynthesis > fatty acid desaturation > delta-7/delta-9 fatty acid desaturase (FAD5/ADS) (4):
Actinidia01746, Actinidia15762, Actinidia15763, Actinidia15766
